Pathway: Biosynthesis of various plant secondary metabolites - Nocardia yunnanensis
KEGG pathway nyu00999
Organism: Nocardia yunnanensis (Prokaryotes > Bacteria > Actinomycetota > Nocardia)
The steps and any description are KEGG's general ones. This genome's genes are matched to them by orthology.
Class: Metabolism > Biosynthesis of other secondary metabolites

Reactions:
* L-Methionine => S-Adenosyl-L-methionine. Orthophosphate + Diphosphate + S-Adenosyl-L-methionine <=> ATP + L-Methionine + H2O (R00177, EC 2.5.1.6). Catalysed by S-adenosylmethionine synthetase: D7D52_11880.
* cis-beta-D-Glucosyl-2-hydroxycinnamate => cis-2-Hydroxycinnamate. cis-beta-D-Glucosyl-2-hydroxycinnamate + H2O <=> cis-2-Hydroxycinnamate + D-Glucose (R04998, EC 3.2.1.21). Catalysed by beta-glucosidase: D7D52_21100; beta-glucosidase: D7D52_10610, D7D52_10690, D7D52_17370, D7D52_17380, D7D52_20665.
